Tryptophan metabolism - Bacillus shivajii
KEGG pathway bshi00380
Organism: Bacillus shivajii (Prokaryotes > Bacteria > Bacilli > Bacillus)
Derived from the reference map by orthology, which does not show that the pathway is active here.
Only part of this genome's gene assignments is listed here.
Class: Metabolism > Amino acid metabolism

[Reactions]
- L-Tryptophan => L-Formylkynurenine. L-Tryptophan + Oxygen <=> L-Formylkynurenine (R00678, EC 1.13.11.11). Catalysed by tryptophan 2,3-dioxygenase: kynA (LGQ02_10820).
- L-Formylkynurenine => L-Kynurenine. L-Formylkynurenine + H2O <=> Formate + L-Kynurenine (R01959, EC 3.5.1.9). Catalysed by arylformamidase: LGQ02_06100, kynB (LGQ02_08855).
- 3-Hydroxy-L-kynurenine => 3-Hydroxyanthranilate. 3-Hydroxy-L-kynurenine + H2O <=> 3-Hydroxyanthranilate + L-Alanine (R02668, EC 3.7.1.3). Catalysed by kynureninase: kynU (LGQ02_04305).
- 3-Hydroxyanthranilate => Cinnavalininate. 2 3-Hydroxyanthranilate + 4 Oxygen <=> Cinnavalininate + 2 Superoxide + 2 Hydrogen peroxide + 2 H+ (R02670, EC 1.11.1.21). Catalysed by catalase-peroxidase: katG (LGQ02_02145).
- Indole-3-acetaldehyde => Indole-3-acetate. Indole-3-acetaldehyde + NAD+ + H2O <=> Indole-3-acetate + NADH + H+ (R02678, EC 1.2.1.3). Catalysed by aldehyde dehydrogenase (NAD+): LGQ02_04435.
- L-Tryptophan => Indolepyruvate. L-Tryptophan + H2O + Oxygen <=> Indolepyruvate + Ammonia + Hydrogen peroxide (R00677, EC 1.4.3.2). Catalysed by L-amino-acid oxidase: LGQ02_04075.
- (Indol-3-yl)acetamide => Indole-3-acetate. (Indol-3-yl)acetamide + H2O <=> Indole-3-acetate + Ammonia (R03096, EC 3.5.1.4). Catalysed by amidase: LGQ02_03225.
- L-Formylkynurenine => Formylanthranilate. L-Formylkynurenine + H2O <=> Formylanthranilate + L-Alanine (R03936, EC 3.7.1.3). Catalysed by kynureninase: kynU.
- Formylanthranilate => Anthranilate. Formylanthranilate + H2O <=> Formate + Anthranilate (R00988, EC 3.5.1.9). Catalysed by arylformamidase: LGQ02_06100, kynB.
- L-Kynurenine => Anthranilate. L-Kynurenine + H2O <=> Anthranilate + L-Alanine (R00987, EC 3.7.1.3). Catalysed by kynureninase: kynU.
- 2-Oxoadipate => Glutaryl-CoA. 2-Oxoadipate + CoA + NAD+ <=> Glutaryl-CoA + CO2 + NADH + H+ (R01933, EC 1.2.1.-). Catalysed by dihydrolipoyl dehydrogenase: lpdA (LGQ02_06835), lpdA (LGQ02_07705), lpdA (LGQ02_13585); 2-oxoglutarate dehydrogenase E2 component (dihydrolipoamide succinyltransferase): odhB (LGQ02_09260).
- Acetoacetyl-CoA => Acetyl-CoA. 2 Acetyl-CoA <=> CoA + Acetoacetyl-CoA (R00238, EC 2.3.1.9). Catalysed by acetyl-CoA C-acetyltransferase: LGQ02_20145.
- 5-Hydroxy-N-formylkynurenine => 5-Hydroxykynurenine. 5-Hydroxy-N-formylkynurenine + H2O <=> 5-Hydroxykynurenine + Formate (R04911, EC 3.5.1.9). Catalysed by arylformamidase: LGQ02_06100, kynB.
- 5-Hydroxyindoleacetaldehyde => 5-Hydroxyindoleacetate. 5-Hydroxyindoleacetaldehyde + NAD+ + H2O <=> 5-Hydroxyindoleacetate + H+ + NADH (R04903, EC 1.2.1.3). Catalysed by aldehyde dehydrogenase (NAD+): LGQ02_04435.
